TAC3
Organism: Sus scrofa
Protein name: Neurokinin-B

Receptors in cell-cell communication lists:
- TACR1: listed by ConnectomeDB2025; inferred from the human pair; PMID 12727971
- TACR2: listed by ConnectomeDB2025; inferred from the human pair; PMID 7961636
- TACR3: listed by ConnectomeDB2025; inferred from the human pair; PMID 10189055, 1312036, 8990205, 9190866